alpha-Linolenic acid metabolism in Pectobacterium wasabiae (strain WPP163)
Subsystem of Path2Models BMID000000141064, a genome-scale metabolic model of Pectobacterium wasabiae (strain WPP163). It holds 5 reactions and 3 genes.
The model assigns no subsystems; reactions are grouped by the KEGG pathway of their KEGG reaction, so a group may be only a fragment of its pathway. Arrows are two-way because the pipeline did not curate directions.

1. R07899, EC 2.3.1.16
   CoA + OPC4-3-ketoacyl-CoA <=> acetyl-CoA(4-) + jasmonoyl-CoA  (intracellular)
   Genes: Pecwa_1443 or Pecwa_4235
   KEGG R07899

2. R07895, EC 2.3.1.16
   CoA + OPC6-3-ketoacyl-CoA <=> acetyl-CoA(4-) + OPC4-CoA  (intracellular)
   Genes: Pecwa_1443 or Pecwa_4235
   KEGG R07895

3. R07891, EC 2.3.1.16
   CoA + OPC8-3-ketoacyl-CoA <=> acetyl-CoA(4-) + OPC6-CoA  (intracellular)
   Genes: Pecwa_1443 or Pecwa_4235
   KEGG R07891

4. R07859, EC 3.1.1.4
   alpha-linolenate + 1-acylglycerophosphocholine <=> a 1,2-diacyl-sn-glycero-3-phosphocholine + H2O  (intracellular)
   Genes: Pecwa_4155
   KEGG R07859

5. R07860, EC 3.1.1.32
   2-acylglycerophosphocholine + alpha-linolenate <=> a 1,2-diacyl-sn-glycero-3-phosphocholine + H2O  (intracellular)
   Genes: Pecwa_4155
   KEGG R07860

Genes: Pecwa_1443, Pecwa_4235, Pecwa_4155